Organism: Musa acuminata
Source: MapMan bin assignment (PLAZA 5.0)

Genes assigned to this bin (2):
- Ma08_g34520
- Ma04_g15920

MapMan bin: Protein translocation > nucleus > nucleocytoplasmic transport > cargo receptor activities > import karyopherin (IMB2)
Identifier: 23.5.1.2.3
Parent bin: Protein translocation > nucleus > nucleocytoplasmic transport > cargo receptor activities
